One subsystem of Gut microbiome atlas model msp_1823, a genome-scale metabolic model of unclassified Sutterella (metagenomic species pangenome msp_1823): 17 reactions.
The model file names no subsystems; reactions are grouped by the subsystem or pathway that their identifiers have in BiGG, VMH, KEGG or MetaCyc, so a group may be only a fragment of its pathway.

reaction | equation | compartment | EC | gene rule | PMID
2-Dehydro-3-deoxy-D-octonate-8-phosphate | H2O + Phosphoenolpyruvate + D-Arabinose5-phosphate -> Phosphate + H+ + 3-Deoxy-D-manno-octulosonate8-phosphate | cytosol | 2.5.1.55, 4.1.2.16 | - | -
3-Deoxy-D-manno-octulosonate-8-phosphate 8-phosphohydrolase | H2O + 3-Deoxy-D-manno-octulosonate8-phosphate -> Phosphate + H+ + KDO | cytosol | 3.1.3.45 | - | -
CTP:3-deoxy-D-manno-octulosonate cytidylyltransferase | CTP + KDO -> PPi + CMP-KDO | cytosol | 2.7.7.38 | - | -
3-deoxy-D-manno-octulosonic acid transferase | CMP-KDO + Lipid IV(A) <-> CMP + KDO-lipid IV(A) | cytosol | 2.-.-.- | - | -
3-deoxy-D-manno-octulosonic acid transferase | CMP-KDO + KDO-lipid IV(A) <-> CMP + kdo2-lipid iva | cytosol | 2.-.-.- | - | -
Endotoxin Synthesis (lauroyl transferase) | kdo2-lipid iva + Dodecanoyl-ACP -> Lauroyl-KDO2-lipid IV(A) + ACP | cytosol | 2.3.1.- | - | -
sedoheptulose 7-phosphate isomerase | Sedoheptulose7-phosphate <-> D-Glycero-D-manno-heptose7-phosphate | cytosol | 5.-.-.- | - | -
D-glycero-D-manno-heptose 7-phosphate kinase | ATP + D-Glycero-D-manno-heptose7-phosphate -> ADP + D-Glycero-D-manno-heptose1-7-bisphosphate | cytosol | 2.7.-.-, 2.7.1.- | - | -
D-glycero-D-manno-heptose 1,7-bisphosphate phosphatase | H2O + D-Glycero-D-manno-heptose1-7-bisphosphate -> Phosphate + H+ + D-Glycero-D-manno-heptose1-phosphate | cytosol | 3.1.-.- | - | -
D-glycero-D-manno-hepose 1-phosphate adenyltransferase | ATP + D-Glycero-D-manno-heptose1-phosphate <-> PPi + ADP-D-glycero-D-manno-heptose | cytosol | 2.7.-.-, 2.7.7.- | - | -
ADP-D-glycero-D-manno-heptose 6-epimerase | ADP-D-glycero-D-manno-heptose <-> ADP-L-glycero-D-manno-heptose | cytosol | 5.1.3.20 | - | -
(R)-3-Hydroxytetradecanoly-[acyl-carrier-protein]:UDP-N-acetyl- | UDP-N-acetylglucosamine + HMA -> UDP-3-O-(beta-hydroxymyristoyl)-N-acetylglucosamine + ACP | cytosol | 2.3.1.129 | - | -
UDP-3-O-acetylglucosamine deacetylase | H2O + UDP-3-O-(beta-hydroxymyristoyl)-N-acetylglucosamine -> Acetate + UDP-3-O-(beta-hydroxymyristoyl)-D-glucosamine | cytosol | 3.5.1.- | - | -
UDP-3-O-(3-hydroxymyristoyl)glucosamine acyltransferase | UDP-3-O-(beta-hydroxymyristoyl)-D-glucosamine + HMA -> H+ + UDP-2,3-bis(3-hydroxytetradecanoyl)glucosamine + ACP | cytosol | 2.3.1.- | - | -
UDP-2,3-bis(3-hydroxytetradecanoyl)glucosamine diphosphatase | H2O + UDP-2,3-bis(3-hydroxytetradecanoyl)glucosamine -> UMP + Lipid X | cytosol | 3.6.1.- | - | -
UDP-2,3-bis(3-hydroxytetradecanoyl)-beta-D-glucosamine:2,3-bis-(3- | UDP-2,3-bis(3-hydroxytetradecanoyl)glucosamine + Lipid X <-> UDP + Lipid A disaccharide | cytosol | 2.4.1.182 | - | -
ATP:2,3,2',3'-tetrakis(3-hydroxytetradecanoyl)-D-glucosaminyl-beta- | ATP + Lipid A disaccharide -> ADP + Lipid IV(A) | cytosol | 2.7.1.130 | - | -

Subsystem: Lipopolysaccharide biosynthesis